MapMan bin: Solute transport > carrier-mediated transport > APC superfamily > AAAP family
Species: Calamus simplicifolius
Database: MapMan bin assignment (PLAZA 5.0)
Identifier: 24.2.3.4
Parent bin: Solute transport > carrier-mediated transport > APC superfamily
Child terms with annotated genes: Solute transport > carrier-mediated transport > APC superfamily > AAAP family > amino acid transporter (AAP) (22); Solute transport > carrier-mediated transport > APC superfamily > AAAP family > amino acid transporter (LHT) (18); Solute transport > carrier-mediated transport > APC superfamily > AAAP family > proline transporter (ProT) (3); Solute transport > carrier-mediated transport > APC superfamily > AAAP family > amino acid transporter (ANT) (6); Solute transport > carrier-mediated transport > APC superfamily > AAAP family > auxin transporter (AUX/LAX) (5); Solute transport > carrier-mediated transport > APC superfamily > AAAP family > gamma-aminobutyric acid transporter (GAT) (3); Solute transport > carrier-mediated transport > APC superfamily > AAAP family > solute transporter (AAAP) (17)

Solute transport > carrier-mediated transport > APC superfamily > AAAP family > amino acid transporter (AAP) (22):
CALSI_Maker00000587, CALSI_Maker00001814, CALSI_Maker00010801, CALSI_Maker00017185, CALSI_Maker00017590, CALSI_Maker00017594, CALSI_Maker00018234, CALSI_Maker00018240, CALSI_Maker00019802, CALSI_Maker00023023, CALSI_Maker00025710, CALSI_Maker00028734, CALSI_Maker00030786, CALSI_Maker00035013, CALSI_Maker00036680, CALSI_Maker00038439, CALSI_Maker00039875, CALSI_Maker00039888, CALSI_Maker00044050, CALSI_Maker00044056, CALSI_Maker00049177, CALSI_Maker00050492

Solute transport > carrier-mediated transport > APC superfamily > AAAP family > amino acid transporter (LHT) (18):
CALSI_Maker00006034, CALSI_Maker00008435, CALSI_Maker00008586, CALSI_Maker00023998, CALSI_Maker00031874, CALSI_Maker00031897, CALSI_Maker00031907, CALSI_Maker00033022, CALSI_Maker00036258, CALSI_Maker00036553, CALSI_Maker00047532, CALSI_Maker00048273, CALSI_Maker00048277, CALSI_Maker00048282, CALSI_Maker00048284, CALSI_Maker00049135, CALSI_Maker00049168, CALSI_Maker00051148

Solute transport > carrier-mediated transport > APC superfamily > AAAP family > proline transporter (ProT) (3):
CALSI_Maker00011260, CALSI_Maker00036767, CALSI_Maker00027093

Solute transport > carrier-mediated transport > APC superfamily > AAAP family > amino acid transporter (ANT) (6):
CALSI_Maker00014643, CALSI_Maker00014640, CALSI_Maker00012430, CALSI_Maker00007136, CALSI_Maker00014647, CALSI_Maker00012423

Solute transport > carrier-mediated transport > APC superfamily > AAAP family > auxin transporter (AUX/LAX) (5):
CALSI_Maker00014388, CALSI_Maker00041673, CALSI_Maker00043450, CALSI_Maker00047112, CALSI_Maker00047722

Solute transport > carrier-mediated transport > APC superfamily > AAAP family > gamma-aminobutyric acid transporter (GAT) (3):
CALSI_Maker00000076, CALSI_Maker00030047, CALSI_Maker00010920

Solute transport > carrier-mediated transport > APC superfamily > AAAP family > solute transporter (AAAP) (17):
CALSI_Maker00007087, CALSI_Maker00009124, CALSI_Maker00013040, CALSI_Maker00014224, CALSI_Maker00014330, CALSI_Maker00022396, CALSI_Maker00022996, CALSI_Maker00025771, CALSI_Maker00028871, CALSI_Maker00031288, CALSI_Maker00034318, CALSI_Maker00034377, CALSI_Maker00036997, CALSI_Maker00037701, CALSI_Maker00043588, CALSI_Maker00050367, CALSI_Maker00051222
